Clusters of the STRING functional association network
Organism: Riemerella anatipestifer

Mixed, incl. Peptidase family M20/M25/M40, and GTP-binding protein TrmE/Aminomethyltransferase GcvT, domain 1: ywaD, AB406_0990, mnmG, AB406_0992, mnmE
Ribosomal subunit, and rRNA binding: rpmD, rpsE, rplR, rplF, rpsH
Mixed, incl. RNA (guanine-N7)-methylation, and DegT/DnrJ/EryC1/StrS aminotransferase: pht4, wbpE, galE, fosB2, rsmG
Mixed, incl. GTP binding domain, and NAD synthase: hflX, mnmA, AB406_1169, AB406_1170, AB406_1171, AB406_1172, feoB
Mixed, incl. RNA polymerase binding, and D-amino acid metabolic process: dtd, AB406_0354, greA, AB406_0356, AB406_0358, resA-2
Mixed, incl. Outer membrane, and Protein folding: AB406_0123, AB406_0166, AB406_0287, AB406_0304, oprF, oprF-2, AB406_0455, AB406_0564, AB406_0565, AB406_0572, AB406_0577, AB406_0583, AB406_0596, AB406_0707, AB406_0709, AB406_0710, AB406_0770, AB406_0772, surA, oprF-3, AB406_0948, AB406_0949, bamA-2, AB406_1005, AB406_1094, AB406_1132, AB406_1156, AB406_1185, AB406_1187, AB406_1212, AB406_1213, AB406_1218, AB406_1225, AB406_1345, AB406_1346, AB406_1362, surA-2, uvrD, AB406_1516, AB406_1523, AB406_1548, AB406_1567, AB406_1700, AB406_1776, AB406_1803, AB406_1878, AB406_1888, AB406_2071, AB406_2079, AB406_2080, AB406_2150, AB406_2166, AB406_2167, AB406_2242
Mixed, incl. Membrane organization, and Cell envelope: AB406_0166, AB406_0287, AB406_0304, oprF, oprF-2, AB406_0455, AB406_0564, AB406_0565, AB406_0572, AB406_0577, AB406_0596, AB406_0707, AB406_0709, AB406_0710, AB406_0770, AB406_0772, surA, oprF-3, AB406_0948, AB406_0949, bamA-2, AB406_1005, AB406_1094, AB406_1156, AB406_1185, AB406_1187, AB406_1212, AB406_1213, AB406_1218, AB406_1225, AB406_1345, AB406_1346, surA-2, uvrD, AB406_1523, AB406_1548, AB406_1567, AB406_1700, AB406_1803, AB406_1878, AB406_2150, AB406_2166, AB406_2167, AB406_2242
Mixed, incl. Cell envelope, and PD-(D/E)XK nuclease superfamily: AB406_0166, AB406_0287, oprF, oprF-2, AB406_0455, AB406_0564, AB406_0565, AB406_0572, AB406_0577, AB406_0596, AB406_0707, AB406_0770, surA, oprF-3, AB406_1005, AB406_1094, AB406_1185, AB406_1187, AB406_1212, AB406_1213, AB406_1218, AB406_1345, AB406_1346, uvrD, AB406_1523, AB406_1548, AB406_1567, AB406_1803, AB406_1878, AB406_2166, AB406_2167, AB406_2242
Mixed, incl. Lipid transport, and PD-(D/E)XK nuclease superfamily: AB406_0166, AB406_0287, AB406_0564, AB406_0565, AB406_0572, AB406_0577, AB406_0596, AB406_0707, AB406_0770, surA, AB406_1005, AB406_1094, AB406_1185, AB406_1187, AB406_1212, AB406_1213, AB406_1345, AB406_1346, uvrD, AB406_1523, AB406_1548, AB406_1567, AB406_1803, AB406_1878, AB406_2166, AB406_2167, AB406_2242
Mixed, incl. Lipid transport, and Tetratricopeptide-like helical domain superfamily: AB406_0166, AB406_0287, AB406_0564, AB406_0565, AB406_0572, AB406_0577, AB406_0596, AB406_0707, AB406_0770, surA, AB406_1005, AB406_1094, AB406_1185, AB406_1187, AB406_1345, AB406_1346, AB406_1523, AB406_1548, AB406_1878, AB406_2166, AB406_2167, AB406_2242
Mixed, incl. Lipid transport, and Tetratricopeptide-like helical domain superfamily: AB406_0166, AB406_0287, AB406_0572, AB406_0577, AB406_0596, AB406_0707, AB406_0770, surA, AB406_1094, AB406_1185, AB406_1187, AB406_1523, AB406_1548, AB406_1878, AB406_2166, AB406_2167, AB406_2242
Mixed, incl. Cell envelope organization, and LysM domain: AB406_0166, AB406_0287, AB406_0596, surA, AB406_1094, AB406_1185, AB406_1187, AB406_1523, AB406_1548, AB406_1878, AB406_2242
Mixed, incl. LysM domain, and Vitamin transport: AB406_0166, AB406_0596, AB406_1185, AB406_1187, AB406_1548, AB406_1878
Mixed, incl. POTRA domain, and PPIC-type PPIASE domain: AB406_0287, surA, AB406_1094, AB406_1523, AB406_2242
PD-(D/E)XK nuclease superfamily, and Cell envelope organization: AB406_1212, AB406_1213, uvrD, AB406_1567, AB406_1803
TSP type-3 repeat, and DNA replication initiation: oprF, oprF-2, AB406_0455, oprF-3, AB406_1218
Membrane organization, and PPIC-type PPIASE domain: AB406_0304, AB406_0772, AB406_0948, AB406_0949, bamA-2, AB406_1156, AB406_1225, surA-2, AB406_1700, AB406_2150
Mixed, incl. Protein of unknown function DUF3078, and Outer membrane lipoprotein BamD-like: AB406_0772, AB406_1156, AB406_1225, AB406_1700, AB406_2150
Mixed, incl. Ribosomal subunit, and RNA polymerase: rplQ, rpoA, rpsD, rpsK, rpsM, rpmJ, rplO
Mixed, incl. Polysaccharide biosynthesis protein, and Outer membrane lipoprotein BamD-like: AB406_0123, AB406_1132, AB406_1362, AB406_2071, AB406_2079, AB406_2080
Mixed, incl. Lactone metabolic process, and Protein of unknown function DUF937: aadK, AB406_0536, AB406_0696, AB406_0893, AB406_0894, AB406_1246, AB406_1893, AB406_1894
Mixed, incl. Protein transport, and Molecular transducer activity: AB406_0817, AB406_0818, AB406_0819, AB406_0820, AB406_0821, AB406_0833, AB406_0834, AB406_0835, AB406_0836, AB406_0837, AB406_0838, AB406_0840
Mixed, incl. Biopolymer transport protein ExbD/TolR, and TonB, C-terminal: AB406_0833, AB406_0834, AB406_0836, AB406_0837, AB406_0838, AB406_0840
Mixed, incl. MotA/TolQ/ExbB proton channel, and Biopolymer transport protein ExbD/TolR: AB406_0817, AB406_0818, AB406_0819, AB406_0820, AB406_0821
Mixed, incl. Protein of unknown function DUF3078, and TonB-dependent receptor, conserved site: AB406_0812, AB406_0985, AB406_1136, AB406_1137, pfeA-2
Mixed, incl. Isoprenoid metabolic process, and Nucleotide catabolic process: AB406_0338, AB406_0339, AB406_0452, AB406_0466, AB406_0540, AB406_0683, AB406_0685, AB406_0686, AB406_0687, AB406_0996, AB406_1377, mvaA, AB406_1486, AB406_1517, AB406_1682, AB406_1965, idi, AB406_2086, AB406_2165, AB406_2238
Mixed, incl. Isoprenoid metabolic process, and START-like domain superfamily: AB406_0338, AB406_0339, AB406_0466, AB406_0540, AB406_0996, AB406_1377, mvaA, AB406_1486, AB406_1517, AB406_1682, AB406_1965, idi, AB406_2086, AB406_2165, AB406_2238
Mixed, incl. START-like domain superfamily, and Aminotransferase class IV: AB406_0338, AB406_0339, AB406_0466, AB406_1377, AB406_1486, AB406_1517, AB406_1965, AB406_2086, AB406_2165, AB406_2238
Mixed, incl. START-like domain superfamily, and Aminotransferase class IV: AB406_0338, AB406_0339, AB406_1486, AB406_2086, AB406_2238
Mixed, incl. Phosphate acyltransferases, and Heme metabolic process: AB406_0466, AB406_1377, AB406_1517, AB406_1965, AB406_2165
Isoprenoid metabolic process: AB406_0540, AB406_0996, mvaA, AB406_1682, idi
Mixed, incl. Endonuclease/exonuclease/phosphatase, and Carboxypeptidase regulatory-like domain: AB406_0452, AB406_0683, AB406_0685, AB406_0686, AB406_0687
Mostly uncharacterized, incl. Acid-thiol ligase activity, and ArsC family: AB406_0581, AB406_0585, AB406_0695, AB406_0748, AB406_0806, AB406_0885, AB406_0957, AB406_0970, AB406_1037, AB406_1041, AB406_1140, AB406_1532, AB406_1564, AB406_1683, AB406_1942, AB406_1943, AB406_1944, AB406_2077, AB406_2093, AB406_2113, AB406_2164, AB406_2197
Mixed, incl. GH3 family, and Protein of unknown function DUF1573: AB406_0581, AB406_0748, AB406_0885, AB406_0970, AB406_1041, AB406_1564, AB406_1942, AB406_1943, AB406_1944, AB406_2113
Mixed, incl. GH3 family, and Endodeoxyribonuclease complex: AB406_0748, AB406_0885, AB406_1041, AB406_1564, AB406_2113
Ribosomal protein: rplI, rpsR, rpsF, rpsO, rpsP, rpmA, rplU, rpsL, rpsG, fusA, rpsJ, rpsB, rpsI, rplM, rplK, rplA, rplJ, rplL
Mostly uncharacterized, incl. ArsC family, and Ubiquinone metabolic process: AB406_0585, AB406_0695, AB406_0957, AB406_1037, AB406_1140, AB406_1532, AB406_1683, AB406_2077, AB406_2093, AB406_2164, AB406_2197
Mixed, incl. Aldehyde/histidinol dehydrogenase, and ANL, N-terminal domain: AB406_0585, AB406_0695, AB406_1037, AB406_1532, AB406_2093
Small ribosomal subunit, and Structural constituent of ribosome: rpsO, rpsP, rpmA, rplU, rpsL, rpsG, fusA, rpsJ, rpsB, rpsI, rplM
Mixed, incl. Phospholipid transport, and 4Fe-4S dicluster domain: AB406_0529, mlaE, metN, AB406_0870, AB406_0871, AB406_0872, AB406_0873, AB406_0956
